Organism: Populus trichocarpa
Source: PlantRegMap
Method: promoter scan with the factor's binding motif, no further support

Genes with the motif in their promoter (165):
Potri.001G034600, Potri.001G058900, Potri.001G069100, Potri.001G097900, Potri.001G182900, Potri.001G189100, Potri.001G206200, Potri.001G220800, Potri.001G237400, Potri.001G247500, Potri.001G249400, Potri.001G249600, Potri.001G293000, Potri.001G335800, Potri.001G342800, Potri.001G342900, Potri.001G359100, Potri.001G373200, Potri.001G417100, Potri.001G417200, Potri.001G439200, Potri.001G441200, Potri.002G016100, Potri.002G052500, Potri.002G085200,
Potri.002G088400, Potri.002G108500, Potri.002G228900, Potri.002G237700, Potri.002G259900, Potri.003G059700, Potri.003G131600, Potri.003G165200, Potri.003G207000, Potri.004G006300, Potri.004G030700, Potri.004G077200, Potri.004G105400, Potri.004G106000, Potri.004G112600, Potri.004G137900, Potri.004G164200, Potri.004G174800, Potri.004G226200, Potri.005G015800, Potri.005G045700, Potri.005G086300, Potri.005G103600, Potri.005G103700, Potri.005G104400,
Potri.005G104500, Potri.005G116500, Potri.005G147000, Potri.005G182400, Potri.005G182500, Potri.005G195000, Potri.005G208700, Potri.005G210200, Potri.005G233700, Potri.005G240500, Potri.005G241600, Potri.005G247500, Potri.006G004100, Potri.006G044400, Potri.006G056500, Potri.006G110400, Potri.006G141200, Potri.006G181300, Potri.006G228200, Potri.006G260300, Potri.007G005500, Potri.007G006400, Potri.007G027900, Potri.007G044400, Potri.007G054400,
Potri.007G104400, Potri.007G122500, Potri.007G127000, Potri.007G138200, Potri.008G021700, Potri.008G062400, Potri.008G069900, Potri.008G077500, Potri.008G084700, Potri.008G088300, Potri.008G090900, Potri.008G105000, Potri.008G179000, Potri.009G009300, Potri.009G024100, Potri.009G040700, Potri.009G043200, Potri.009G046800, Potri.009G048700, Potri.009G134000, Potri.009G139000, Potri.009G144100, Potri.009G153500, Potri.009G153700, Potri.010G004600,
Potri.010G056500, Potri.010G065400, Potri.010G077400, Potri.010G078200, Potri.010G088100, Potri.010G098300, Potri.010G110800, Potri.010G112800, Potri.010G166500, Potri.010G167600, Potri.010G181200, Potri.010G202700, Potri.010G230300, Potri.010G253400, Potri.011G001100, Potri.011G010200, Potri.011G016500, Potri.011G018700, Potri.011G019100, Potri.011G093000, Potri.011G126900, Potri.012G025800, Potri.012G035000, Potri.012G036600, Potri.012G067900,
Potri.012G080300, Potri.012G080500, Potri.013G042900, Potri.013G069800, Potri.013G134300, Potri.014G012100, Potri.014G154700, Potri.014G154900, Potri.014G157700, Potri.014G167300, Potri.015G018800, Potri.015G053300, Potri.015G057200, Potri.015G061000, Potri.015G085700, Potri.015G126600, Potri.015G131200, Potri.015G133800, Potri.016G002700, Potri.016G032900, Potri.016G080800, Potri.016G094700, Potri.016G101800, Potri.016G103400, Potri.016G112400,
Potri.017G060300, Potri.018G018100, Potri.018G028500, Potri.018G068800, Potri.018G095000, Potri.018G117200, Potri.019G056900, Potri.019G073600, Potri.019G096200, Potri.019G113000, Potri.T035700, Potri.T092100, Potri.T118800, Potri.T137100, Potri.T144300

Regulon: Potri.003G189700 targets
